Clusters of the STRING functional association network
Organism: Paenibacillus glucanolyticus

Mostly uncharacterized, incl. TadE-like protein, and Type II secretion system (T2SS), protein F: ANA78506.1, ANA78678.1, ANA78679.1, A3958_03815, ANA79185.1, ANA79186.1, ANA79187.1, ANA79188.1, ANA83321.1, ANA79189.1, ANA79190.1, ANA79191.1, ANA79192.1, ANA79193.1, ANA79194.1, ANA79366.1, ANA79369.1, ANA79370.1, ANA79802.1, ANA79803.1, ANA80274.1, ANA80315.1, ANA81317.1, ANA81318.1, ANA81652.1, ANA81659.1, ANA81920.1, ANA82632.1, ANA82812.1
Mixed, incl. PKD domain superfamily, and Primosome complex: ANA78506.1, ANA78678.1, ANA78679.1, ANA79366.1, ANA79369.1, ANA79370.1, ANA79802.1, ANA79803.1, ANA80274.1, ANA80315.1, ANA81317.1, ANA81318.1, ANA81652.1, ANA81659.1, ANA81920.1, ANA82632.1, ANA82812.1
Mixed, incl. PKD domain superfamily, and Primosome complex: ANA78678.1, ANA78679.1, ANA79366.1, ANA79369.1, ANA79370.1, ANA79802.1, ANA79803.1, ANA80274.1, ANA81652.1, ANA81920.1, ANA82632.1, ANA82812.1
Mixed, incl. Primosome complex, and PKD domain superfamily: ANA78678.1, ANA78679.1, ANA79366.1, ANA79369.1, ANA79370.1, ANA81920.1
Mixed, incl. TadE-like protein, and Type II secretion system (T2SS), protein F: A3958_03815, ANA79185.1, ANA79186.1, ANA79187.1, ANA79188.1, ANA83321.1, ANA79189.1, ANA79190.1, ANA79191.1, ANA79192.1
TadE-like protein, and Type II secretion system (T2SS), protein F: ANA79186.1, ANA79187.1, ANA79188.1, ANA79189.1, ANA79192.1
Mixed, incl. tRNA 3-trailer cleavage, and Protein of unknown function (DUF1292): ANA79030.1, ANA81764.1, ANA81765.1, ANA81766.1, ANA81767.1
Mixed, incl. Ribonuclease M5 activity, and Polysaccharide biosynthesis protein: ANA79395.1, ANA79396.1, ANA79397.1, ANA79399.1, ANA79400.1, ANA79401.1, ANA79402.1
Import across plasma membrane: ANA79015.1, ANA79016.1, mtlD, ANA80058.1, ANA80059.1, ANA80060.1, ANA80334.1, ANA80458.1, ANA83389.1, ANA81504.1, ANA81505.1, ANA81776.1, ANA81789.1
Mixed, incl. DHH family, and Nucleoside-triphosphate diphosphatase activity: ANA80134.1, ANA80135.1, ANA80136.1, ANA80137.1, ANA80138.1
PTS EIIA type-2 domain, and Hexitol metabolic process: ANA79015.1, ANA79016.1, mtlD, ANA80058.1, ANA80059.1, ANA80060.1, ANA80458.1, ANA83389.1
S-layer homology domain, and Copper amine oxidase N-terminal domain: ANA78974.1, ANA79180.1, ANA79181.1, ANA79492.1, ANA79717.1, ANA83354.1, ANA79788.1, ANA79789.1, ANA79790.1, ANA79791.1, ANA79792.1, ANA79793.1, ANA79795.1, ANA79796.1, ANA79797.1, ANA79799.1, ANA80094.1, ANA80497.1, ANA80498.1, ANA80576.1, ANA80731.1, ANA80920.1, ANA81190.1, ANA81204.1, ANA81233.1, ANA81245.1, ANA81332.1, ANA81531.1, ANA81540.1, ANA82106.1, ANA82317.1, ANA82903.1, ANA83077.1
S-layer homology domain, and Copper amine oxidase N-terminal domain: ANA78974.1, ANA79180.1, ANA79181.1, ANA79492.1, ANA79717.1, ANA83354.1, ANA79797.1, ANA79799.1, ANA80094.1, ANA80497.1, ANA80498.1, ANA80576.1, ANA80731.1, ANA80920.1, ANA81190.1, ANA81204.1, ANA81233.1, ANA81245.1, ANA81332.1, ANA81531.1, ANA81540.1, ANA82106.1, ANA82317.1, ANA82903.1, ANA83077.1
S-layer homology domain, and Copper amine oxidase N-terminal domain: ANA78974.1, ANA79180.1, ANA79181.1, ANA79492.1, ANA79717.1, ANA83354.1, ANA79797.1, ANA79799.1, ANA80094.1, ANA80576.1, ANA80731.1, ANA80920.1, ANA81190.1, ANA81245.1, ANA81332.1, ANA81531.1, ANA81540.1, ANA82106.1, ANA82317.1, ANA83077.1
S-layer homology domain, and Type II protein secretion system complex: ANA79180.1, ANA79181.1, ANA79717.1, ANA83354.1, ANA80094.1, ANA80576.1, ANA80731.1, ANA81190.1, ANA81332.1, ANA81531.1, ANA81540.1, ANA82317.1, ANA83077.1
Mixed, incl. Carboxypeptidase regulatory-like domain, and Type II protein secretion system complex: ANA79181.1, ANA79717.1, ANA80576.1, ANA81190.1, ANA81332.1, ANA81531.1, ANA83077.1
Mixed, incl. Peptidase propeptide and YPEB domain, and Sigma factor antagonist activity: ANA79492.1, ANA79797.1, ANA79799.1, ANA80920.1, ANA81245.1, ANA82106.1
Mixed, incl. DNA replication initiation, and Guanine phosphoribosyltransferase activity: ANA79788.1, ANA79789.1, ANA79790.1, ANA79791.1, ANA79792.1
Mostly uncharacterized, incl. Sialidase superfamily, and Chromatin remodeling: ANA78967.1, ANA79200.1, ANA79240.1, ANA79241.1, ANA79242.1, ANA79243.1, ANA79331.1, ANA79332.1, ANA79598.1, ANA79600.1, ANA79601.1, ANA79602.1, ANA79603.1, ANA79604.1, ANA79605.1, ANA79606.1, ANA79718.1, ANA79743.1, ANA79964.1, ANA80024.1, ANA80025.1, ANA80570.1, ANA80571.1, ANA80687.1, ANA80688.1, ANA80689.1, ANA80762.1, ANA80763.1, ANA80791.1, ANA80792.1, ANA80793.1, ANA80794.1, ANA80951.1, ANA83416.1, ANA80955.1, ANA81310.1, ANA82245.1, ANA82255.1, ANA82858.1, ANA83042.1
Mostly uncharacterized, incl. Sialidase superfamily, and Chromatin remodeling: ANA78967.1, ANA79200.1, ANA79240.1, ANA79241.1, ANA79242.1, ANA79243.1, ANA79331.1, ANA79332.1, ANA79718.1, ANA79743.1, ANA80570.1, ANA80571.1, ANA80687.1, ANA80688.1, ANA80689.1, ANA80762.1, ANA80763.1, ANA80791.1, ANA80792.1, ANA80793.1, ANA80794.1, ANA80951.1, ANA83416.1, ANA80955.1, ANA81310.1, ANA82245.1, ANA82255.1, ANA82858.1, ANA83042.1
Mostly uncharacterized, incl. Chromatin remodeling, and MORN repeat: ANA78967.1, ANA79200.1, ANA79331.1, ANA79332.1, ANA79743.1, ANA80570.1, ANA80571.1, ANA80762.1, ANA80763.1, ANA80791.1, ANA80792.1, ANA80793.1, ANA80794.1, ANA80951.1, ANA81310.1, ANA82255.1, ANA83042.1
Mixed, incl. Chromatin remodeling, and MORN repeat: ANA78967.1, ANA79200.1, ANA79331.1, ANA79332.1, ANA79743.1, ANA80570.1, ANA80571.1, ANA80951.1, ANA81310.1, ANA82255.1, ANA83042.1
Mixed, incl. MORN repeat, and Methyltransferase type 12: ANA78967.1, ANA79200.1, ANA79743.1, ANA80951.1, ANA81310.1
Mixed, incl. Sialidase superfamily, and Glycerophosphoryl diester phosphodiesterase family: ANA79240.1, ANA79241.1, ANA79242.1, ANA79243.1, ANA79718.1, ANA82245.1, ANA82858.1
Mixed, incl. Von Willebrand factor, type A, and Protein of unknown function DUF1835: ANA79598.1, ANA79600.1, ANA79601.1, ANA79602.1, ANA79603.1, ANA79604.1, ANA79605.1, ANA79606.1, ANA79964.1, ANA80024.1, ANA80025.1
Von Willebrand factor, type A, and Tubulin/FtsZ, GTPase domain superfamily: ANA79600.1, ANA79601.1, ANA79602.1, ANA79603.1, ANA79604.1
Mixed, incl. Inhibition of nitric oxide production, and AhpD-like: ANA78635.1, ANA78636.1, ANA78637.1, ANA78956.1, ANA83320.1, ANA80290.1, ANA80291.1, ANA80292.1, ANA80293.1, argS, ANA80295.1, rpoE, ANA80834.1, ANA82971.1
Inhibition of nitric oxide production, and Subtilase family: ANA78956.1, ANA80295.1, rpoE, ANA80834.1, ANA82971.1
Mixed, incl. Arginine-tRNA ligase, and Carbon-nitrogen hydrolase: ANA80290.1, ANA80291.1, ANA80292.1, ANA80293.1, argS
Mixed, incl. NodB homology domain, and Nucleotide-diphospho-sugar transferases: ANA79105.1, ANA79169.1, ANA79170.1, ANA79171.1, ANA79172.1, ANA79173.1, ANA79174.1, ANA79175.1, ANA79176.1, ANA79234.1, ANA79905.1, ANA80066.1, ANA80076.1, ANA80090.1, ANA83375.1, ANA80091.1, ANA80387.1, ANA80388.1, ANA80389.1, ANA80390.1, ANA80446.1, ANA80510.1, ANA80514.1, ANA80741.1, ANA80933.1, ANA80946.1, ANA80947.1, ANA80948.1, ANA83421.1, ANA83461.1, ANA81884.1, ANA81885.1, ANA83477.1, ANA81886.1, ANA81888.1, ANA81889.1, ANA81891.1, ANA81892.1, ANA81893.1, ANA82239.1, ANA82367.1, ANA82368.1, ANA82369.1, ANA82383.1, ANA82462.1, ANA82774.1, ANA82933.1, ANA82934.1, ANA82996.1, ANA82998.1, ANA82999.1, ANA83000.1, ANA83001.1
Mixed, incl. NodB homology domain, and Nucleotide-diphospho-sugar transferases: ANA79105.1, ANA79234.1, ANA79905.1, ANA80066.1, ANA80076.1, ANA80090.1, ANA83375.1, ANA80091.1, ANA80387.1, ANA80388.1, ANA80389.1, ANA80390.1, ANA80446.1, ANA80510.1, ANA80514.1, ANA80741.1, ANA83421.1, ANA83461.1, ANA81884.1, ANA81885.1, ANA83477.1, ANA81886.1, ANA81888.1, ANA81889.1, ANA81891.1, ANA81892.1, ANA81893.1, ANA82239.1, ANA82383.1, ANA82774.1, ANA82933.1, ANA82934.1
Mixed, incl. NodB homology domain, and Glycosyl transferase family 2: ANA79105.1, ANA79234.1, ANA79905.1, ANA80066.1, ANA80076.1, ANA80090.1, ANA83375.1, ANA80091.1, ANA80446.1, ANA80510.1, ANA80514.1, ANA80741.1, ANA83421.1, ANA83461.1, ANA81884.1, ANA81885.1, ANA83477.1, ANA81886.1, ANA81888.1, ANA81889.1, ANA81891.1, ANA81892.1, ANA81893.1, ANA82239.1, ANA82383.1, ANA82774.1
Mixed, incl. NodB homology domain, and Putative sensor: ANA79234.1, ANA80446.1, ANA80741.1, ANA83421.1, ANA81884.1, ANA81885.1, ANA81886.1, ANA81888.1, ANA81889.1, ANA81891.1, ANA81892.1, ANA81893.1, ANA82383.1, ANA82774.1
Mixed, incl. Putative sensor, and Thylakoid membrane: ANA79234.1, ANA80446.1, ANA83421.1, ANA81884.1, ANA81885.1, ANA81886.1, ANA81888.1, ANA82774.1
Mixed, incl. Cell-substrate adhesion, and Glycosyl hydrolases family 18: ANA80741.1, ANA81889.1, ANA81891.1, ANA81892.1, ANA81893.1
Glycosyl transferase family 2, and NodB homology domain: ANA79105.1, ANA79905.1, ANA80066.1, ANA80076.1, ANA80090.1, ANA83375.1, ANA80091.1, ANA80510.1, ANA80514.1, ANA83461.1, ANA83477.1, ANA82239.1
Mixed, incl. Glycosyl hydrolases family 8, and Diguanylate cyclase, GGDEF domain: ANA80066.1, ANA80090.1, ANA83375.1, ANA80091.1, ANA80514.1
Cell-substrate adhesion, and NodB homology domain: ANA79905.1, ANA80076.1, ANA83461.1, ANA83477.1, ANA82239.1
Mixed, incl. Pentapeptide repeat, and FG-GAP repeat: ANA80387.1, ANA80388.1, ANA80389.1, ANA80390.1, ANA82933.1, ANA82934.1
Pentose phosphate pathway, and Glycolysis: A3958_00210, ANA83289.1, pfkA, ANA78843.1, ANA78911.1, ANA79009.1, ANA79010.1, glpX, serC, pgi, ANA79168.1, ANA79297.1, zwf, ANA83339.1, deoC, ANA79700.1, ANA80183.1, ANA80185.1, ANA83379.1, ANA80299.1, prs-2, ANA80377.1, pgk, tpiA, gpmI, eno, ANA80521.1, ANA80522.1, ANA80523.1, ANA83392.1, ANA80732.1, ANA81089.1, ANA81109.1, ANA83466.1, ANA82008.1, ANA82053.1, ANA82631.1, ANA83029.1, rpiA, ANA83280.1, rbsK-2
